Carbohydrate-active enzymes of one genome, by CAZy family (locus or protein name [GenBank protein]).
Glycoside Hydrolases (GH) in 26 proteins; GlycosylTransferases (GT) in 51 proteins; Carbohydrate Esterases (CE) in 11 proteins; Auxiliary Activitys (AA) in 2 proteins; Carbohydrate-Binding Modules (CBM) in 15 proteins

GH4 (1): BGI23_25330 [AOY18482.1]
GH8 (1): BGI23_12920 [AOY16073.1]
GH13 (4): BGI23_05865 [AOY14706.1]; BGI23_19270 [AOY17314.1]; BGI23_02165 [AOY14019.1]; BGI23_03275 [AOY14220.1]
GH18 (1): BGI23_17785 [AOY17019.1]
GH18+CBM2 (1): BGI23_02245 [AOY14035.1]
GH18+CE4+GT2 (1): BGI23_16345 [AOY16741.1]
GH23 (1): BGI23_08465 [AOY15216.1]
GH25 (2): BGI23_16460 [AOY16763.1]; BGI23_13585 [AOY16206.1]
GH73 (1): BGI23_08995 [AOY15321.1]
GH78 (1): BGI23_10785 [AOY15666.1]
GH113 (1): BGI23_15675 [AOY16609.1]
GH126 (1): BGI23_25410 [AOY18498.1]
GH170 (3): BGI23_04310 [AOY14402.1]; BGI23_04120 [AOY14365.1]; BGI23_04150 [AOY14371.1]
GHnc (2): BGI23_09710 [AOY15459.1]; BGI23_26555 [AOY18727.1]
GT1 (4): BGI23_10160 [AOY15547.1]; BGI23_13455 [AOY16180.1]; BGI23_12755 [AOY16041.1]; BGI23_15000 [AOY16482.1]
GT2 (12): BGI23_26480 [AOY18712.1]; BGI23_10965 [AOY15700.1]; BGI23_25685 [AOY18553.1]; BGI23_26450 [AOY18706.1]; BGI23_08075 [AOY15139.1]; BGI23_06135 [AOY14760.1]; BGI23_25680 [AOY18552.1]; BGI23_26440 [AOY18704.1]; BGI23_25490 [AOY18514.1]; BGI23_08455 [AOY15214.1]; BGI23_06115 [AOY14756.1]; BGI23_16360 [AOY16744.1]
GT2+GT2 (6): BGI23_02545 [AOY14094.1]; BGI23_09575 [AOY15432.1]; BGI23_14570 [AOY16398.1]; BGI23_02560 [AOY14097.1]; BGI23_14550 [AOY16395.1]; BGI23_14560 [AOY16397.1]
GT4 (7): BGI23_08080 [AOY15140.1]; BGI23_25690 [AOY18554.1]; BGI23_25695 [AOY18555.1]; BGI23_07800 [AOY15087.1]; BGI23_23085 [AOY18065.1]; BGI23_26410 [AOY18698.1]; BGI23_26575 [AOY18731.1]
GT4+GT2 (1): BGI23_01600 (fragment) [AOY13916.1]
GT5 (1): BGI23_23630 [AOY18173.1]
GT26 (2): BGI23_26405 [AOY18697.1]; BGI23_13830 [AOY16254.1]
GT28 (4): BGI23_20525 [AOY17563.1]; BGI23_18735 [AOY17207.1]; BGI23_02580 [AOY14100.1]; BGI23_17900 [AOY17041.1]
GT35 (1): BGI23_23625 [AOY18172.1]
GT51 (6): BGI23_07875 [AOY15102.1]; BGI23_07400 [AOY15007.1]; BGI23_11255 [AOY15758.1]; BGI23_26180 [AOY18652.1]; BGI23_05490 [AOY14633.1]; BGI23_02825 [AOY14131.1]
GT119 (4): BGI23_18740 [AOY17208.1]; BGI23_18925 [AOY17245.1]; BGI23_20020 [AOY17463.1]; BGI23_06110 [AOY14755.1]
GT121 (1): BGI23_08070 [AOY15138.1]
CE4 (8): BGI23_09725 [AOY15461.1]; BGI23_25305 [AOY18477.1]; BGI23_17255 [AOY16915.1]; BGI23_02445 [AOY14075.1]; BGI23_18205 [AOY17101.1]; BGI23_14190 [AOY16325.1]; BGI23_00820 [AOY13796.1]; BGI23_09670 [AOY15451.1]
CE9 (1): BGI23_19485 [AOY17357.1]
CE14 (1): BGI23_07795 [AOY15086.1]
AA10 (1): BGI23_13615 [AOY16212.1]
AA10+CBM5 (1): BGI23_13450 [AOY16179.1]
CBM34+GH13 (1): BGI23_19265 [AOY17313.1]
CBM41+CBM48+GH13 (1): BGI23_13150 [AOY16119.1]
CBM48+GH13 (1): BGI23_23645 [AOY18176.1]
CBM50 (4): BGI23_07520 [AOY15031.1]; BGI23_21390 [AOY17733.1]; BGI23_07555 [AOY15038.1]; BGI23_21550 [AOY17765.1]
CBM50+CBM50 (1): BGI23_17970 [AOY17055.1]
CBM50+CBM50+GH18 (1): BGI23_17205 [AOY16906.1]
CBM68+CBM48+GH13 (1): BGI23_22790 [AOY18007.1]
CBM92 (1): BGI23_12200 [AOY15937.1]

Name of this entry: Bacillus sp. ABP14.